L-homocysteine biosynthesis in Dysgonomonas gadei ATCC BAA-286

Class: Amino-acid biosynthesis. Proteins placed by automatic annotation (unreviewed entries).

Sub-pathway: L-homocysteine from S-adenosyl-L-homocysteine
Step 1 of 1: adenosylhomocysteinase (EC 3.13.2.1). Genes: ahcY (HMPREF9455_03583, F5J2L6)
  S-adenosyl-L-homocysteine + H2O = L-homocysteine + adenosine [RHEA:21708]
